A KEGG organism pathway
Organism: Methylobacterium brachiatum (Prokaryotes > Bacteria > Alphaproteobacteria > Methylobacterium)
Derived from the reference map by orthology, which does not show that the pathway is active here.
Only part of this genome's gene assignments is listed here.

[Reactions]
- dTDP-glucose => dTDP-4-oxo-6-deoxy-D-glucose. dTDP-glucose <=> dTDP-4-oxo-6-deoxy-D-glucose + H2O (R06513, EC 4.2.1.46). Catalysed by dTDP-glucose 4,6-dehydratase: rfbB (EBB05_02800).

This pathway is Polyketide sugar unit biosynthesis - Methylobacterium brachiatum.
KEGG pathway mbrc00523
Class: Metabolism > Metabolism of terpenoids and polyketides
